One subsystem of Minicystis-rosea (paromita98/RECONSTRUCTION-OF-GENOME-SCALE-METABOLIC-MODEL), a genome-scale metabolic model of Minicystis rosea: 5 reactions and 1 gene.

1. (R)-4'-Phosphopantothenate:L-cysteine ligase, EC 6.3.2.5
   CTP + L-Cysteine + 4-phosphopantothenate => 2 H+ + PPi + CMP + (R)-4'-Phosphopantothenoyl-L-cysteine  (cytosol)
   Genes: NZ_CP016211_1_11929296_11928118

2. N-[(R)-4'-Phosphopantothenoyl]-L-cysteine carboxy-lyase, EC 4.1.1.36
   H+ + (R)-4'-Phosphopantothenoyl-L-cysteine => CO2 + Phosphopantetheine  (cytosol)
   Genes: NZ_CP016211_1_11929296_11928118

3. ATP:pantetheine-4'-phosphate adenylyltransferase, EC 2.7.7.3
   ATP + Phosphopantetheine <=> Dephospho-CoA + PPi  (cytosol)

4. ATP:dephospho-CoA 3'-phosphotransferase, EC 2.7.1.24
   ATP + Dephospho-CoA => H+ + ADP + CoA  (cytosol)

5. (R)-4'-Phosphopantothenate:L-cysteine ligase, EC 6.3.2.5
   ATP + L-Cysteine + 4-phosphopantothenate => 2 H+ + AMP + PPi + (R)-4'-Phosphopantothenoyl-L-cysteine  (cytosol)
   Genes: NZ_CP016211_1_11929296_11928118

Subsystem: coenzyme A biosynthesis I (prokaryotic)